Monobactam biosynthesis - Dyella thailandensis
KEGG pathway dtd00261
Organism: Dyella thailandensis (Prokaryotes > Bacteria > other Gammaproteobacteria > Dyella)
Genes are placed on KEGG's reference pathway by orthology. The organism may not use every step.
Only part of this genome's gene assignments is listed here.
Class: Metabolism > Biosynthesis of other secondary metabolites

Reactions
* Sulfate => Adenylyl sulfate. ATP + Sulfate <=> Diphosphate + Adenylyl sulfate (R00529, EC 2.7.7.4). Catalysed by sulfate adenylyltransferase subunit 2: cysD (ACQVBX_17715).
* (2S,4S)-4-Hydroxy-2,3,4,5-tetrahydrodipicolinate => 2,3,4,5-Tetrahydrodipicolinate. 2,3,4,5-Tetrahydrodipicolinate + NAD+ + H2O <=> (2S,4S)-4-Hydroxy-2,3,4,5-tetrahydrodipicolinate + NADH + H+ (R04198, EC 1.17.1.8). Catalysed by 4-hydroxy-tetrahydrodipicolinate reductase: dapB (ACQVBX_06525).
* (2S,4S)-4-Hydroxy-2,3,4,5-tetrahydrodipicolinate => 2,3,4,5-Tetrahydrodipicolinate. 2,3,4,5-Tetrahydrodipicolinate + NADP+ + H2O <=> (2S,4S)-4-Hydroxy-2,3,4,5-tetrahydrodipicolinate + NADPH + H+ (R04199, EC 1.17.1.8). Catalysed by 4-hydroxy-tetrahydrodipicolinate reductase: dapB.
